Chromatin organisation > nucleosome remodeling > ISWI chromatin remodeling complexes > ISWI-CDM complex > component MSI3
Tripterygium wilfordii, MapMan bin assignment (PLAZA 5.0)

Identifier: 12.4.2.2.2
Parent bin: Chromatin organisation > nucleosome remodeling > ISWI chromatin remodeling complexes > ISWI-CDM complex

Genes assigned to this bin (1):
- TWI79G0818
